Pathway: Carbon fixation in photosynthetic organisms - Sulfuricaulis limicola
KEGG pathway slim00710
Organism: Sulfuricaulis limicola (Prokaryotes > Bacteria > other Gammaproteobacteria > Sulfuricaulis)
Projected from a reference pathway through KEGG orthologs, so not all of it need apply to this organism.
Class: Metabolism > Energy metabolism

Reductive pentose phosphate cycle (Calvin cycle) (module M00165, partly present)
(1) CO2 + D-Ribulose 1,5-bisphosphate => 3-Phospho-D-glycerate. D-Ribulose 1,5-bisphosphate + CO2 + H2O <=> 2 3-Phospho-D-glycerate (R00024, EC 4.1.1.39). Catalysed by ribulose-bisphosphate carboxylase large chain: SCL_2417, SCL_2425; ribulose-bisphosphate carboxylase small chain: SCL_2416, SCL_2424.
(2) 3-Phospho-D-glycerate => 3-Phospho-D-glyceroyl phosphate. ATP + 3-Phospho-D-glycerate <=> ADP + 3-Phospho-D-glyceroyl phosphate (R01512, EC 2.7.2.3). Catalysed by phosphoglycerate kinase: SCL_2431.
(3) 3-Phospho-D-glyceroyl phosphate => D-Glyceraldehyde 3-phosphate. D-Glyceraldehyde 3-phosphate + Orthophosphate + NAD+ <=> 3-Phospho-D-glyceroyl phosphate + NADH + H+ (R01061, EC 1.2.1.12). Catalysed by glyceraldehyde 3-phosphate dehydrogenase (phosphorylating): SCL_2432.
(4) D-Glyceraldehyde 3-phosphate <=> Glycerone phosphate (R01015, EC 5.3.1.1). Catalysed by triosephosphate isomerase (TIM): SCL_2070.
(5) D-Glyceraldehyde 3-phosphate + Glycerone phosphate => D-Fructose 1,6-bisphosphate. D-Fructose 1,6-bisphosphate <=> Glycerone phosphate + D-Glyceraldehyde 3-phosphate (R01068, EC 4.1.2.13). Catalysed by fructose-bisphosphate aldolase, class I: SCL_1395; fructose-bisphosphate aldolase, class II: SCL_2413, SCL_2429.
(6) D-Fructose 1,6-bisphosphate => D-Fructose 6-phosphate. Reaction R00762. No gene is listed for this step.
(7) D-Fructose 6-phosphate + D-Glyceraldehyde 3-phosphate <=> D-Erythrose 4-phosphate + D-Xylulose 5-phosphate (R01067, EC 2.2.1.1). Catalysed by transketolase: SCL_2433.
(8) D-Erythrose 4-phosphate + Glycerone phosphate => Sedoheptulose 1,7-bisphosphate. Sedoheptulose 1,7-bisphosphate <=> Glycerone phosphate + D-Erythrose 4-phosphate (R01829, EC 4.1.2.13). Catalysed by fructose-bisphosphate aldolase, class I: SCL_1395; fructose-bisphosphate aldolase, class II: SCL_2413, SCL_2429.
(9) From the product of step 7: D-Erythrose 4-phosphate + D-Fructose 6-phosphate => Sedoheptulose 7-phosphate + D-Glyceraldehyde 3-phosphate. Sedoheptulose 7-phosphate + D-Glyceraldehyde 3-phosphate <=> D-Erythrose 4-phosphate + D-Fructose 6-phosphate (R08575, EC 2.2.1.2). Catalysed by transaldolase: SCL_1384.
(10) From the product of step 8: Sedoheptulose 1,7-bisphosphate => Sedoheptulose 7-phosphate. Reaction R01845. No gene is listed for this step.
(11) Sedoheptulose 7-phosphate + D-Glyceraldehyde 3-phosphate <=> D-Ribose 5-phosphate + D-Xylulose 5-phosphate (R01641, EC 2.2.1.1). Catalysed by transketolase: SCL_2433.
(12) D-Ribose 5-phosphate <=> D-Ribulose 5-phosphate (R01056, EC 5.3.1.6). Catalysed by ribose 5-phosphate isomerase A: SCL_2574.
(13) From the product of step 11: D-Xylulose 5-phosphate => D-Ribulose 5-phosphate. D-Ribulose 5-phosphate <=> D-Xylulose 5-phosphate (R01529, EC 5.1.3.1). Catalysed by ribulose-phosphate 3-epimerase: SCL_2364.
(14) D-Ribulose 5-phosphate => D-Ribulose 1,5-bisphosphate. ATP + D-Ribulose 5-phosphate <=> ADP + D-Ribulose 1,5-bisphosphate (R01523, EC 2.7.1.19). Catalysed by phosphoribulokinase: SCL_0282, SCL_2234.

Further reactions
Oxaloacetate => (S)-Malate. (S)-Malate + NAD+ <=> Oxaloacetate + NADH + H+ (R00342, EC 1.1.1.37). Catalysed by malate dehydrogenase: SCL_2752.
(S)-Malate <=> Pyruvate + CO2. (S)-Malate + NADP+ <=> Pyruvate + CO2 + NADPH + H+ (R00216, EC 1.1.1.40). Catalysed by malate dehydrogenase (oxaloacetate-decarboxylating)(NADP+): SCL_2751.
